Organism: Malus domestica
Source: MapMan bin assignment (PLAZA 5.0)

Genes assigned to this bin (2):
- MD02G1296000
- MD13G1004700

MapMan bin: Cell wall organisation > cutin and suberin > cuticular lipid formation > very-long-chain fatty acyl omega-hydroxylase (CYP86B)
Identifier: 21.9.1.3
Parent bin: Cell wall organisation > cutin and suberin > cuticular lipid formation
